Menaquinone biosynthesis in Halarcobacter mediterraneus

Class: Quinol/quinone metabolism. Proteins placed by automatic annotation (unreviewed entries).

Sub-pathway: menaquinol from 1,4-dihydroxy-2-naphthoate
Step 2 of 2: demethylmenaquinone methyltransferase (EC 2.1.1.163). Genes: menG (CP965_12165, A0A4Q1AWR5)
  a 2-demethylmenaquinol + S-adenosyl-L-methionine = a menaquinol + S-adenosyl-L-homocysteine + H(+) [RHEA:42640]

Not placed at a step:
Member: aminodeoxyfutalosine synthase (EC 2.5.1.120). Genes: mqnE (CP965_06585, A0A4V1M1F3)
  3-[(1-carboxyvinyl)-oxy]benzoate + S-adenosyl-L-methionine + H2O = 6-amino-6-deoxyfutalosine + hydrogencarbonate + L-methionine + H(+) [RHEA:33075]
Member: cyclic dehypoxanthinyl futalosine synthase (EC 1.21.98.1). Genes: mqnC (CP965_02325, A0A4Q1B5A5)
  dehypoxanthine futalosine + S-adenosyl-L-methionine = cyclic dehypoxanthinylfutalosinate + 5'-deoxyadenosine + L-methionine + H(+) [RHEA:33083]
Member: 5,8-dihydroxy-2-naphthoate synthase (EC 4.1.99.29). Genes: mqnD (CP965_13555, A0A4Q1AUU8)
  cyclic dehypoxanthinylfutalosinate = 1,4-dihydroxy-6-naphthoate + dihydroxyacetone [RHEA:33087]
Member: chorismate dehydratase (EC 4.2.1.151). Genes: mqnA (CP965_11280, A0A4Q1AQP9)
  chorismate = 3-[(1-carboxyvinyl)-oxy]benzoate + H2O [RHEA:40051]
